Prephenate biosynthesis in Aspergillus heteromorphus CBS 117.55

Class: Metabolic intermediate biosynthesis. Proteins placed by automatic annotation (unreviewed entries).

Sub-pathway: prephenate from chorismate
Step 1 of 1: chorismate mutase (EC 5.4.99.5). Genes: BO70DRAFT_366587 (A0A317V1P1)
  chorismate = prephenate [RHEA:13897]
